# RNA biosynthesis > RNA polymerase II-dependent transcription > transcription elongation > ELONGATOR transcription elongation complex > component ELP3

Organism: Solanum lycopersicum
Source: MapMan bin assignment (PLAZA 5.0)

Genes assigned to this bin (1):
- LOC101246236 (elongator complex protein 3)

Identifier: 15.3.5.2.3
Parent bin: RNA biosynthesis > RNA polymerase II-dependent transcription > transcription elongation > ELONGATOR transcription elongation complex
